A KEGG organism pathway
Organism: Gloeothece citriformis (Prokaryotes > Bacteria > Cyanobacteriota > Gloeothece)
Projected from a reference pathway through KEGG orthologs, so not all of it need apply to this organism.

Reactions
* Isopenicillin N <=> Penicillin N (R04147, EC 5.1.1.17). Catalysed by isopenicillin-N epimerase: PCC7424_2941.
* Penicillin => Penicilloic acid. Penicillin + H2O <=> Penicilloic acid (R06363, EC 3.5.2.6). Catalysed by beta-lactamase class A: PCC7424_0491.

Name of this pathway: Penicillin and cephalosporin biosynthesis - Gloeothece citriformis
KEGG pathway cyc00311
Class: Metabolism > Biosynthesis of other secondary metabolites
